Urate degradation in Pseudomonas moraviensis

Class: Purine metabolism. Proteins placed by automatic annotation (unreviewed entries).

Sub-pathway: (S)-allantoin from urate
Step 3 of 3: 2-oxo-4-hydroxy-4-carboxy-5-ureidoimidazoline decarboxylase (EC 4.1.1.97). Genes: uraD (CKQ80_04760, A0A2A2PGD0)
  5-hydroxy-2-oxo-4-ureido-2,5-dihydro-1H-imidazole-5-carboxylate + H(+) = (S)-allantoin + CO2 [RHEA:26301]
